# Solute transport > primary active transport > V-type ATPase complex > assembly factor (VMA21)

Organism: Marchantia polymorpha
Source: MapMan bin assignment (MapMan store resource 538)

Genes assigned to this bin (1):
- mapoly0098s0021

Identifier: 24.1.1.3
Parent bin: Solute transport > primary active transport > V-type ATPase complex
